PpGpp biosynthesis in Microlunatus antarcticus

Class: Purine metabolism. Proteins placed by automatic annotation (unreviewed entries).

Sub-pathway: ppGpp from GTP
Step 1 of 2: GTP diphosphokinase (EC 2.7.6.5). Genes: FHX39_002271 (A0A7W5JVW1)
  GTP + ATP = guanosine 3'-diphosphate 5'-triphosphate + AMP [RHEA:22088]
